Carbohydrates and related molecules in Microbacterium barkeri 2011 R4
Subsystem of EMBL GEMs Microbacterium barkeri 2011 R4, a genome-scale metabolic model of Microbacterium barkeri 2011 R4. It holds 14 reactions and 5 genes.
The model file names no subsystems; reactions are grouped by the subsystem or pathway that their identifiers have in BiGG, VMH, KEGG or MetaCyc, so a group may be only a fragment of its pathway.

1. Aldehyde dehydrogenase  propanal  NAD (ALDD3)
   H2O + NAD+ + Propanal -> 2 H+ + NADH + Propionate (n-C3:0)  (cytosol)
   Genes: WP_017204107.1

2. Aldehyde dehydrogenase  aminoacetaldehyde  NAD (ALDD31_1)
   H2O + NAD+ + Aminoacetaldehyde -> Glycine + H+ + NADH  (cytosol)
   Genes: WP_017204107.1

3. Aldehyde dehydrogenase  hexanal  NAD (ALDD6), EC 1.2.1.3, 1.2.1.36, 1.2.1.48
   H2O + NAD+ + Hexanal -> 2 H+ + Hexanoate (n-C6:0) + NADH  (cytosol)
   Genes: WP_017204107.1

4. Arabinose reductase (ARABRr), EC 1.1.1.2, 1.1.1.21
   L-Arabinose + H+ + NADPH <-> NADP+ + L Arabinitol  (cytosol)
   Genes: WP_017203787.1

5. Beta glucosidase  cellobiose (BG_CELLB), EC 3.2.1.21, 3.2.1.74
   H2O + Cellobiose -> 2 D-Glucose  (extracellular space)
   Genes: WP_017201790.1

6. Beta glucosidase  methyl alpha D glucoside (BG_MADG), EC 3.2.1.21
   H2O + Alpha Methyl D glucoside -> D-Glucose + Methanol  (extracellular space)
   Genes: WP_017201790.1

7. Beta glucosidase (BG_MBDG), EC 3.2.1.21
   H2O + Beta Methylglucoside -> D-Glucose + Methanol  (extracellular space)
   Genes: WP_017201790.1

8. FORAMD, EC 3.5.1.49
   H2O + Formamide -> Formate + Ammonium  (cytosol)

9. Glyoxalate carboligase (GLXCBL), EC 4.1.1.47
   2 Glyoxylate + H+ -> CO2 + 2 Hydroxy 3 oxopropanoate  (cytosol)

10. 2 hydroxy 3 oxopropionate reductase  NAD (HOXPRx), EC 1.1.1, 1.1.1.60
   (R)-Glycerate + NAD+ <-> H+ + NADH + 2 Hydroxy 3 oxopropanoate  (cytosol)
   Genes: WP_017201957.1

11. Gluconokinase (GNKr), EC 2.7.1.12
   ATP + D Gluconate -> 6-Phospho-D-gluconate + ADP + H+  (cytosol)

12. Inositol catabolic reactions  lumped (INSCR)
   ATP + 2-Inosose -> ADP + Dihydroxyacetone phosphate + 2 H+ + Malonate semialdehyde  (cytosol)

13. Alpha N arabinofuranosidase (LAAF)
   3 H2O + Alpha L Arabinan -> 3 L-Arabinose  (extracellular space)
   Genes: WP_017201759.1

14. B phosphoglucomutase (PGMT_B), EC 5.4.2.6
   Beta D glucose 6 phosphate <-> Beta D Glucose 1 phosphate  (cytosol)